Carbohydrate-active enzymes of one genome, by CAZy family (locus or protein name [GenBank protein]).
Glycoside Hydrolases (GH) in 179 proteins; GlycosylTransferases (GT) in 87 proteins; Polysaccharide Lyases (PL) in 6 proteins; Carbohydrate Esterases (CE) in 15 proteins; Auxiliary Activitys (AA) in 23 proteins; Carbohydrate-Binding Modules (CBM) in 29 proteins

GH1 (4): Pdw03_4817 [QQK41963.1]; Pdw03_3660 [QQK40806.1]; Pdw03_8658 (fragment) [QQK44757.1]; Pdw03_1784 [QQK46886.1]
GH2 (4): Pdw03_4120 [QQK41266.1]; Pdw03_3657 [QQK40803.1]; Pdw03_3539 [QQK40685.1]; Pdw03_7591 [QQK43690.1]
GH3 (15): Pdw03_4074 [QQK41220.1]; Pdw03_4016 [QQK41162.1]; Pdw03_3482 (fragment) [QQK40628.1]; Pdw03_5306 [QQK47671.1]; Pdw03_5245 (fragment) [QQK47610.1]; Pdw03_7266 [QQK43365.1]; Pdw03_0259 [QQK45361.1]; Pdw03_7079 [QQK43178.1]; Pdw03_6568 [QQK42667.1]; Pdw03_5147 [QQK47512.1]; Pdw03_6072 [QQK48437.1]; Pdw03_0428 [QQK45530.1]; Pdw03_0174 [QQK45276.1]; Pdw03_0359 [QQK45461.1]; Pdw03_7027 [QQK43126.1]
GH5 (6): Pdw03_4383 [QQK41529.1]; Pdw03_5051 [QQK42197.1]; Pdw03_4118 [QQK41264.1]; Pdw03_5771 [QQK48136.1]; Pdw03_6545 [QQK42644.1]; Pdw03_7556 [QQK43655.1]
GH5+CBM1 (1): Pdw03_8602 [QQK44701.1]
GH6 (1): Pdw03_1548 [QQK46650.1]
GH7 (1): Pdw03_4340 [QQK41486.1]
GH7+CBM1 (1): Pdw03_5050 [QQK42196.1]
GH10+CBM1 (1): Pdw03_1169 [QQK46271.1]
GH11 (1): Pdw03_5264 [QQK47629.1]
GH12 (2): Pdw03_2533 [QQK39679.1]; Pdw03_5524 [QQK47889.1]
GH13 (5): Pdw03_1510 [QQK46612.1]; Pdw03_1511 [QQK46613.1]; Pdw03_5902 [QQK48267.1]; Pdw03_7363 [QQK43462.1]; Pdw03_0603 [QQK45705.1]
GH13+CBM20 (1): Pdw03_1271 [QQK46373.1]
GH13+GH133 (1): Pdw03_8395 [QQK44494.1]
GH13+GT5 (4): Pdw03_7362 [QQK43461.1]; Pdw03_7080 [QQK43179.1]; Pdw03_5980 [QQK48345.1]; Pdw03_1512 [QQK46614.1]
GH15 (1): Pdw03_0453 [QQK45555.1]
GH15+CBM20 (1): Pdw03_1270 [QQK46372.1]
GH16 (14): Pdw03_3515 [QQK40661.1]; Pdw03_3638 [QQK40784.1]; Pdw03_3065 [QQK40211.1]; Pdw03_3322 [QQK40468.1]; Pdw03_5121 [QQK47486.1]; Pdw03_6048 [QQK48413.1]; Pdw03_2046 [QQK47148.1]; Pdw03_0115 [QQK45217.1]; Pdw03_0255 [QQK45357.1]; Pdw03_5122 [QQK47487.1]; Pdw03_0124 [QQK45226.1]; Pdw03_5730 [QQK48095.1]; Pdw03_1234 [QQK46336.1]; Pdw03_7510 [QQK43609.1]
GH17 (5): Pdw03_0919 [QQK46021.1]; Pdw03_5184 (fragment) [QQK47549.1]; Pdw03_7192 [QQK43291.1]; Pdw03_5990 [QQK48355.1]; Pdw03_1746 [QQK46848.1]
GH18 (6): Pdw03_3135 [QQK40281.1]; Pdw03_1146 [QQK46248.1]; Pdw03_6965 [QQK43064.1]; Pdw03_7459 [QQK43558.1]; Pdw03_6954 [QQK43053.1]; Pdw03_1823 [QQK46925.1]
GH18+CBM18+GH18 (1): Pdw03_5876 [QQK48241.1]
GH20 (2): Pdw03_3172 [QQK40318.1]; Pdw03_5294 [QQK47659.1]
GH28 (8): Pdw03_4445 [QQK41591.1]; Pdw03_2419 [QQK39565.1]; Pdw03_2385 [QQK39531.1]; Pdw03_0197 [QQK45299.1]; Pdw03_8536 [QQK44635.1]; Pdw03_8340 [QQK44439.1]; Pdw03_2237 [QQK47339.1]; Pdw03_1278 [QQK46380.1]
GH30 (1): Pdw03_6931 [QQK43030.1]
GH31 (6): Pdw03_3086 (fragment) [QQK40232.1]; Pdw03_0482 [QQK45584.1]; Pdw03_5108 [QQK47473.1]; Pdw03_6047 [QQK48412.1]; Pdw03_6779 [QQK42878.1]; Pdw03_7453 [QQK43552.1]
GH32 (3): Pdw03_2374 [QQK39520.1]; Pdw03_4669 [QQK41815.1]; Pdw03_0368 (fragment) [QQK45470.1]
GH35 (4): Pdw03_5012 [QQK42158.1]; Pdw03_4749 [QQK41895.1]; Pdw03_4581 [QQK41727.1]; Pdw03_7881 (fragment) [QQK43980.1]
GH36 (2): Pdw03_6221 [QQK42320.1]; Pdw03_2644 [QQK39790.1]
GH37 (1): Pdw03_0952 [QQK46054.1]
GH38 (1): Pdw03_5561 [QQK47926.1]
GH43 (3): Pdw03_3461 [QQK40607.1]; Pdw03_2318 (fragment) [QQK47420.1]; Pdw03_5137 (fragment) [QQK47502.1]
GH47 (6): Pdw03_4799 [QQK41945.1]; Pdw03_4209 [QQK41355.1]; Pdw03_4563 [QQK41709.1]; Pdw03_6763 [QQK42862.1]; Pdw03_7718 [QQK43817.1]; Pdw03_0924 [QQK46026.1]
GH51 (2): Pdw03_2730 [QQK39876.1]; Pdw03_1543 [QQK46645.1]
GH53 (1): Pdw03_4536 [QQK41682.1]
GH54+CBM42 (1): Pdw03_2025 [QQK47127.1]
GH55 (3): Pdw03_4780 [QQK41926.1]; Pdw03_3729 [QQK40875.1]; Pdw03_1124 [QQK46226.1]
GH63 (1): Pdw03_0232 [QQK45334.1]
GH64 (1): Pdw03_4165 [QQK41311.1]
GH65 (1): Pdw03_4679 [QQK41825.1]
GH67 (1): Pdw03_7270 [QQK43369.1]
GH71 (6): Pdw03_4406 [QQK41552.1]; Pdw03_3649 (fragment) [QQK40795.1]; Pdw03_7373 [QQK43472.1]; Pdw03_6570 [QQK42669.1]; Pdw03_1478 (fragment) [QQK46580.1]; Pdw03_2110 [QQK47212.1]
GH71+CBM24 (1): Pdw03_1479 (fragment) [QQK46581.1]
GH72 (3): Pdw03_6134 [QQK42233.1]; Pdw03_2199 [QQK47301.1]; Pdw03_5936 [QQK48301.1]
GH72+CBM43 (3): Pdw03_0473 [QQK45575.1]; Pdw03_1252 [QQK46354.1]; Pdw03_8664 [QQK44763.1]
GH75 (1): Pdw03_6548 [QQK42647.1]
GH76 (6): Pdw03_2468 [QQK39614.1]; Pdw03_3652 [QQK40798.1]; Pdw03_3659 [QQK40805.1]; Pdw03_7882 [QQK43981.1]; Pdw03_7682 [QQK43781.1]; Pdw03_8366 [QQK44465.1]
GH78 (4): Pdw03_4446 [QQK41592.1]; Pdw03_5901 [QQK48266.1]; Pdw03_6467 [QQK42566.1]; Pdw03_1710 [QQK46812.1]
GH79 (1): Pdw03_1712 [QQK46814.1]
GH81 (1): Pdw03_2511 [QQK39657.1]
GH92 (4): Pdw03_7891 [QQK43990.1]; Pdw03_1709 (fragment) [QQK46811.1]; Pdw03_5110 [QQK47475.1]; Pdw03_1181 [QQK46283.1]
GH93 (2): Pdw03_4078 [QQK41224.1]; Pdw03_1245 [QQK46347.1]
GH95 (1): Pdw03_1783 [QQK46885.1]
GH105 (1): Pdw03_3672 [QQK40818.1]
GH114 (2): Pdw03_6550 (fragment) [QQK42649.1]; Pdw03_5598 [QQK47963.1]
GH125 (1): Pdw03_6321 [QQK42420.1]
GH128 (1): Pdw03_0633 [QQK45735.1]
GH131 (1): Pdw03_5104 [QQK47469.1]
GH132 (2): Pdw03_4720 [QQK41866.1]; Pdw03_6889 [QQK42988.1]
GH135 (2): Pdw03_6479 [QQK42578.1]; Pdw03_5597 [QQK47962.1]
GH154 (1): Pdw03_4543 [QQK41689.1]
GH162 (1): Pdw03_8657 (fragment) [QQK44756.1]
GHnc (4): Pdw03_4230 [QQK41376.1]; Pdw03_8742 [QQK44841.1]; Pdw03_5223 (fragment) [QQK47588.1]; Pdw03_0065 [QQK45167.1]
GHnc+CBM50 (1): Pdw03_5560 [QQK47925.1]
GT1 (5): Pdw03_3860 [QQK41006.1]; Pdw03_4546 [QQK41692.1]; Pdw03_0968 (fragment) [QQK46070.1]; Pdw03_5232 [QQK47597.1]; Pdw03_0358 [QQK45460.1]
GT2 (14): Pdw03_3537 [QQK40683.1]; Pdw03_2792 [QQK39938.1]; Pdw03_3538 [QQK40684.1]; Pdw03_2097 [QQK47199.1]; Pdw03_2307 [QQK47409.1]; Pdw03_5523 [QQK47888.1]; Pdw03_8320 [QQK44419.1]; Pdw03_1896 [QQK46998.1]; Pdw03_1215 [QQK46317.1]; Pdw03_7135 [QQK43234.1]; Pdw03_5669 [QQK48034.1]; Pdw03_5212 [QQK47577.1]; Pdw03_1493 [QQK46595.1]; Pdw03_7731 [QQK43830.1]
GT3 (1): Pdw03_7466 [QQK43565.1]
GT4 (6): Pdw03_4527 [QQK41673.1]; Pdw03_6234 [QQK42333.1]; Pdw03_3907 [QQK41053.1]; Pdw03_6074 [QQK48439.1]; Pdw03_7984 [QQK44083.1]; Pdw03_5600 [QQK47965.1]
GT8 (4): Pdw03_4057 [QQK41203.1]; Pdw03_1288 [QQK46390.1]; Pdw03_6022 [QQK48387.1]; Pdw03_5462 [QQK47827.1]
GT15 (3): Pdw03_7826 [QQK43925.1]; Pdw03_8031 [QQK44130.1]; Pdw03_7228 [QQK43327.1]
GT20 (5): Pdw03_4403 [QQK41549.1]; Pdw03_3719 (fragment) [QQK40865.1]; Pdw03_3192 [QQK40338.1]; Pdw03_5414 [QQK47779.1]; Pdw03_1096 [QQK46198.1]
GT21 (1): Pdw03_7011 [QQK43110.1]
GT22 (4): Pdw03_4199 [QQK41345.1]; Pdw03_4712 [QQK41858.1]; Pdw03_8947 [QQK45046.1]; Pdw03_1022 [QQK46124.1]
GT24 (1): Pdw03_3873 [QQK41019.1]
GT31 (2): Pdw03_6812 [QQK42911.1]; Pdw03_8241 [QQK44340.1]
GT32 (7): Pdw03_3480 [QQK40626.1]; Pdw03_6056 [QQK48421.1]; Pdw03_0314 [QQK45416.1]; Pdw03_8441 [QQK44540.1]; Pdw03_6934 [QQK43033.1]; Pdw03_7175 [QQK43274.1]; Pdw03_5763 [QQK48128.1]
GT33 (1): Pdw03_1199 [QQK46301.1]
GT34 (2): Pdw03_5116 [QQK47481.1]; Pdw03_0656 [QQK45758.1]
GT35 (1): Pdw03_2004 [QQK47106.1]
GT39 (1): Pdw03_5496 [QQK47861.1]
GT41 (1): Pdw03_3084 [QQK40230.1]
GT48 (1): Pdw03_0917 [QQK46019.1]
GT50 (1): Pdw03_7588 [QQK43687.1]
GT57 (2): Pdw03_6304 [QQK42403.1]; Pdw03_5920 [QQK48285.1]
GT58 (1): Pdw03_8049 [QQK44148.1]
GT59 (1): Pdw03_5959 [QQK48324.1]
GT62 (3): Pdw03_3391 [QQK40537.1]; Pdw03_8744 [QQK44843.1]; Pdw03_5644 [QQK48009.1]
GT66 (1): Pdw03_8204 [QQK44303.1]
GT69 (2): Pdw03_7054 [QQK43153.1]; Pdw03_0502 [QQK45604.1]
GT71 (2): Pdw03_0287 [QQK45389.1]; Pdw03_7964 [QQK44063.1]
GT76 (1): Pdw03_0726 [QQK45828.1]
GT90 (4): Pdw03_3066 [QQK40212.1]; Pdw03_4055 [QQK41201.1]; Pdw03_4881 [QQK42027.1]; Pdw03_2047 [QQK47149.1]
GTnc (5): Pdw03_6346 [QQK42445.1]; Pdw03_7692 [QQK43791.1]; Pdw03_0629 [QQK45731.1]; Pdw03_5882 [QQK48247.1]; Pdw03_1292 [QQK46394.1]
PL1 (3): Pdw03_3164 [QQK40310.1]; Pdw03_7861 [QQK43960.1]; Pdw03_5714 [QQK48079.1]
PL3 (1): Pdw03_0744 [QQK45846.1]
PL4 (2): Pdw03_4665 [QQK41811.1]; Pdw03_6097 [QQK48462.1]
CE4 (2): Pdw03_6077 [QQK48442.1]; Pdw03_6750 [QQK42849.1]
CE5 (3): Pdw03_2631 [QQK39777.1]; Pdw03_4718 [QQK41864.1]; Pdw03_3199 [QQK40345.1]
CE8 (3): Pdw03_5340 [QQK47705.1]; Pdw03_5911 [QQK48276.1]; Pdw03_0196 [QQK45298.1]
CE9 (1): Pdw03_0432 [QQK45534.1]
CE12 (2): Pdw03_2295 [QQK47397.1]; Pdw03_0007 [QQK45109.1]
CE16 (1): Pdw03_4384 [QQK41530.1]
CEnc (1): Pdw03_2994 [QQK40140.1]
AA1 (5): Pdw03_2570 [QQK39716.1]; Pdw03_7158 [QQK43257.1]; Pdw03_7982 [QQK44081.1]; Pdw03_7409 [QQK43508.1]; Pdw03_0562 [QQK45664.1]
AA2 (1): Pdw03_1165 [QQK46267.1]
AA3 (11): Pdw03_3024 (fragment) [QQK40170.1]; Pdw03_5274 [QQK47639.1]; Pdw03_6926 [QQK43025.1]; Pdw03_7798 [QQK43897.1]; Pdw03_6984 [QQK43083.1]; Pdw03_0431 [QQK45533.1]; Pdw03_5677 [QQK48042.1]; Pdw03_0471 (fragment) [QQK45573.1]; Pdw03_2219 [QQK47321.1]; Pdw03_1427 [QQK46529.1]; Pdw03_0467 [QQK45569.1]
AA4 (1): Pdw03_7073 [QQK43172.1]
AA6 (1): Pdw03_3130 [QQK40276.1]
AA9 (1): Pdw03_2094 [QQK47196.1]
AA11 (2): Pdw03_6190 [QQK42289.1]; Pdw03_7401 [QQK43500.1]
AA16 (1): Pdw03_4775 [QQK41921.1]
CBM1+GH5 (1): Pdw03_7572 [QQK43671.1]
CBM18+CE4+CBM18 (1): Pdw03_6264 [QQK42363.1]
CBM18+GH16 (1): Pdw03_4252 [QQK41398.1]
CBM21 (1): Pdw03_3585 [QQK40731.1]
CBM48 (2): Pdw03_1934 [QQK47036.1]; Pdw03_0295 [QQK45397.1]
CBM48+GH13 (1): Pdw03_7838 [QQK43937.1]
CBM50 (3): Pdw03_4453 [QQK41599.1]; Pdw03_2734 [QQK39880.1]; Pdw03_1604 [QQK46706.1]
CBM50+CBM18 (1): Pdw03_1118 [QQK46220.1]
CBM50+CBM18+GH18 (1): Pdw03_8053 [QQK44152.1]
CBM50+CBM50+CBM50+CBM50+CBM50 (1): Pdw03_8051 [QQK44150.1]
CBM63 (1): Pdw03_7119 [QQK43218.1]
CBM87+CE18 (1): Pdw03_5599 [QQK47964.1]

The entry described above is Penicillium digitatum PdW03.